MapMan bin: Protein biosynthesis > ribosome biogenesis > small ribosomal subunit (SSU) > SSU proteome > component RPS11
Species: Solanum lycopersicum
Database: MapMan bin assignment (PLAZA 5.0)
Identifier: 17.1.3.1.12
Parent bin: Protein biosynthesis > ribosome biogenesis > small ribosomal subunit (SSU) > SSU proteome

Genes assigned to this bin (3):
- Solyc06g073800.3
- Solyc06g073790.3
- LOC101249995 (small ribosomal subunit protein uS17)
